Cdadc1
Organism: Mus musculus (translated from human by orthology)
Evidence: text mining, prediction, high-throughput screens or automatic expansion of pathway diagrams; not curated as such by hand
Identifier: G3UW39

Text-mined or predicted regulation:
1. Transcription factors without a cited paper, each regulates transcription of Cdadc1: Cebpa, Ctcf, Egr1, Ets1, Fos, Hnf4a, Stat1 [PAZAR, DoRothEA confidence D]; E2f1 [JASPAR, PAZAR, DoRothEA confidence C]